L-phenylalanine biosynthesis in Aspergillus fijiensis CBS 313.89

Class: Amino-acid biosynthesis. Proteins placed by automatic annotation (unreviewed entries).

Sub-pathway: phenylpyruvate from prephenate
Step 1 of 1: prephenate dehydratase (EC 4.2.1.51). Genes: BO72DRAFT_452650 (A0A8G1VTL5)
  prephenate + H(+) = 3-phenylpyruvate + CO2 + H2O [RHEA:21648]
